Pathway: Novobiocin biosynthesis - Rodentibacter haemolyticus
KEGG pathway rhae00401
Organism: Rodentibacter haemolyticus (Prokaryotes > Bacteria > other Gammaproteobacteria > Rodentibacter)
Genes are placed on KEGG's reference pathway by orthology. The organism may not use every step.
Only part of this genome's gene assignments is listed here.
Class: Metabolism > Biosynthesis of other secondary metabolites

## Reactions
  L-Tyrosine <=> 3-(4-Hydroxyphenyl)pyruvate. L-Tyrosine + 2-Oxoglutarate <=> 3-(4-Hydroxyphenyl)pyruvate + L-Glutamate (R00734, EC 2.6.1.1, 2.6.1.9). Catalysed by aspartate aminotransferase: IHV77_11300; histidinol-phosphate aminotransferase: hisC (IHV77_01195), IHV77_10875.
  Prephenate => 3-(4-Hydroxyphenyl)pyruvate. Prephenate + NAD+ <=> 3-(4-Hydroxyphenyl)pyruvate + CO2 + NADH + H+ (R01728, EC 1.3.1.12). Catalysed by chorismate mutase / prephenate dehydrogenase: tyrA (IHV77_11805).
